Organism: Acidihalobacter yilgarnensis. Proteins placed by automatic annotation (unreviewed entries).

Sub-pathway: D-glyceraldehyde 3-phosphate and glycerone phosphate from D-glucose
Step 2 of 4: glucose-6-phosphate isomerase (EC 5.3.1.9). Genes: pgi (BI364_09000, A0A1D8INP6), pgi (BI364_04535, A0A1D8ISQ4)
  alpha-D-glucose 6-phosphate = beta-D-fructose 6-phosphate [RHEA:11816]
Step 3 of 4: diphosphate--fructose-6-phosphate 1-phosphotransferase (EC 2.7.1.90). Genes: pfp (BI364_16545, A0A1D8ISD8)
  beta-D-fructose 6-phosphate + diphosphate = beta-D-fructose 1,6-bisphosphate + phosphate + H(+) [RHEA:13613]
Step 4 of 4: fructose-bisphosphate aldolase (EC 4.1.2.13). Genes: BI364_01475 (A0A1D8IKC9)
  beta-D-fructose 1,6-bisphosphate = D-glyceraldehyde 3-phosphate + dihydroxyacetone phosphate [RHEA:14729]

Sub-pathway: D-glyceraldehyde 3-phosphate from glycerone phosphate
Step 1 of 1: triose-phosphate isomerase (EC 5.3.1.1). Genes: tpiA (BI364_05745, A0A1D8IM95)
  D-glyceraldehyde 3-phosphate = dihydroxyacetone phosphate [RHEA:18585]

Sub-pathway: pyruvate from D-glyceraldehyde 3-phosphate
Step 4 of 5: phosphopyruvate hydratase (EC 4.2.1.11). Genes: eno (BI364_09750, A0A1D8IP31)
  (2R)-2-phosphoglycerate = phosphoenolpyruvate + H2O [RHEA:10164]
Step 5 of 5: pyruvate kinase (EC 2.7.1.40). Genes: BI364_01470 (A0A1D8IK46), BI364_06650 (A0A1D8IMJ0)
  pyruvate + ATP = phosphoenolpyruvate + ADP + H(+) [RHEA:18157]

Pathway: glycolysis (carbohydrate degradation) in Acidihalobacter yilgarnensis.
